folate polyglutamylation II

Organism: Oryza meridionalis
Source: OmeridionalisCyc enzyme list, placed on PMN pathways by enzyme name (computationally predicted pathway/genome database)

Identifier: PWY-2161B-PMN
Pathway class: Folate Biosynthesis
Linked pathways: tetrahydrofolate biosynthesis II

Summary (from the reference record of this pathway):
General background: Folates represent key compounds involved in one-carbon metabolism including the biosynthesis of methionine, purines, thymidylate and panthotenate [PMID 11337394]. In general, tetrahydrofolates have a γ-linked polyglutamyl tail with up to seven residues linked to the first glutamate which are subject to ongoing synthesis and turnover [PMID 11960743]. The polyglutamyl tail has been discussed as critical pre-condition for enzyme activity; whereas in contrast to that most carriers prefer monoglutamates [PMID 11310973] About the pathway: There are two enzymes involved in this pathway, the folylpolyglutamate synthase that catalyzes the conversion of folates to polyglutamates and the γ-glutamyl hydrolase (also referred to as pteroyl-γ-glutamyl hydrolase that catalyzes the opposite reaction. Both folypolylglutamate synthase and γ-glutamyl hydrolase exist in Arabidopsis as small gene families. Three cDNA's encoded for folylpolyglutamate synthetase activity (FPGS) but did not exhibit any dihydrofolate synthetase activity (DHFS). The FPGS in generating the polyglutamylated isoforms prevent the transport of unconjugated tetrahydrofolates and process their cell-compartment-dependent biosynthesis [PMID 11752472]. The γ-glutamyl hydrolase has been shown to exist in Arabidopsis in a small family of genes that are tandemly arranged on chromosome 1. Two out of those three genes encoding for the hydrolase have been recombinant expressed and partially characterized in E. coli. They differ in terms of their cleavage pattern indicating that they may complement each other in hydrolyzing the polyglutamyl tail in vivo [PMID 15961386]. It is also interesting to notice the finding that folate deglutamylation may occur extracellularly in plants although the physiological meaning remains to be determined [PMID 8912628].

Reactions in order:
1. a tetrahydrofolate + n-1 H2O => 5,6,7,8-tetrahydrofolate + n-1 L-glutamate (EC 3.4.19.9; RXN-3741)
   enzyme: Folatepolyglutamate(n), encoded by OMERI05G20590
   follows step 2
2. a folylpolyglutamate(n) + L-glutamate + ATP => a folylpolyglutamate(n) + phosphate + ADP (EC 6.3.2.17; RXN-3742)
   enzyme: Tetrahydrofolate synthase, encoded by OMERI03G00710

Genes (2): OMERI05G20590, OMERI03G00710
